MapMan bin: Cell cycle organisation > organellar DNA replication
Species: Solanum lycopersicum
Database: MapMan bin assignment (PLAZA 5.0)
Identifier: 13.5
Parent bin: Cell cycle organisation
Child terms with annotated genes: Cell cycle organisation > organellar DNA replication > DNA polymerase (POP) (1); Cell cycle organisation > organellar DNA replication > DNA primase and helicase (TWINKLE) (1); Cell cycle organisation > organellar DNA replication > DNA gyrase complex (2); Cell cycle organisation > organellar DNA replication > type-Ia DNA topoisomerase (1); Cell cycle organisation > organellar DNA replication > single-stranded DNA (ssDNA) maintenance (5); Cell cycle organisation > organellar DNA replication > RNA primer removal (1); Cell cycle organisation > organellar DNA replication > DNA recombination (5); Cell cycle organisation > organellar DNA replication > genome stability maintenance (7)

Cell cycle organisation > organellar DNA replication > DNA polymerase (POP) (1):
- LOC101252794 (DNA polymerase I B, chloroplastic/mitochondrial)

Cell cycle organisation > organellar DNA replication > DNA primase and helicase (TWINKLE) (1):
LOC101264268

Cell cycle organisation > organellar DNA replication > DNA gyrase complex (2):
- LOC101250576 (DNA gyrase subunit B, chloroplastic/mitochondrial)
- LOC101251225 (DNA gyrase subunit A, chloroplastic/mitochondrial)

Cell cycle organisation > organellar DNA replication > type-Ia DNA topoisomerase (1):
- LOC101248941 (uncharacterized LOC101248941)

Cell cycle organisation > organellar DNA replication > single-stranded DNA (ssDNA) maintenance (5):
LOC101244412, LOC101264117, LOC101253926, LOC101263548, LOC101262086

Cell cycle organisation > organellar DNA replication > RNA primer removal (1):
LOC101264171

Cell cycle organisation > organellar DNA replication > DNA recombination (5):
- LOC101259907 (DNA repair RAD52-like protein 2, chloroplastic)
- LOC101261638 (DNA repair RAD52-like protein 1, mitochondrial)
- Solyc01g008700.4
- Solyc11g044750.3
- WHY1 (DNA-binding protein WHY1)

Cell cycle organisation > organellar DNA replication > genome stability maintenance (7):
LOC101244505 LOC101253170 LOC101260233 LOC101261637 LOC101263651 MSH1 Solyc05g008040.4
